Clusters of the STRING functional association network
Organism: Henningerozyma blattae CBS 6284

rRNA transport, and Hypusine synthesis from eIF5A-lysine: TBLA0A04760, TBLA0B02180, TBLA0B09710, TBLA0F02100, TBLA0J00400
Eukaryotic Translation Elongation: TBLA0A00430, TBLA0A07980, TBLA0B08390, TBLA0C00805, TBLA0C00820, TBLA0C02160, TBLA0D04410, TBLA0F03090, TBLA0G01380, TBLA0G01980, TBLA0H02730, TBLA0J01020, TBLA0J01030
Eukaryotic Translation Elongation: TBLA0A00430, TBLA0A07980, TBLA0C00805, TBLA0C02160, TBLA0D04410, TBLA0F03090, TBLA0J01020
Ino80 complex: TBLA0A00160, TBLA0A09850, TBLA0C05160, TBLA0D02550, TBLA0G03550
Organellar ribosome: TBLA0A00840, TBLA0A02060, TBLA0A02350, TBLA0A02450, TBLA0A02860, TBLA0A03350, TBLA0A05700, TBLA0A06680, TBLA0A06910, TBLA0A07780, TBLA0A07790, TBLA0A09820, TBLA0B01560, TBLA0B02250, TBLA0B02610, TBLA0B02910, TBLA0B05240, TBLA0B05300, TBLA0B07470, TBLA0B07480, TBLA0B09430, TBLA0B09690, TBLA0B09750, TBLA0C00710, TBLA0C01960, TBLA0C02610, TBLA0C05790, TBLA0C05820, TBLA0D01580, TBLA0D01790, TBLA0D04830, TBLA0E02970, TBLA0E03630, TBLA0E04470, TBLA0E04640, TBLA0F01130, TBLA0F01360, TBLA0F01770, TBLA0F02730, TBLA0F02970, TBLA0F03950, TBLA0F04120, TBLA0F04190, TBLA0G01320, TBLA0G01610, TBLA0G02730, TBLA0H00450, TBLA0H00530, TBLA0H03110, TBLA0I00200, TBLA0I00250, TBLA0I01950, TBLA0I03190, TBLA0J01670
Organellar large ribosomal subunit, and Organellar small ribosomal subunit: TBLA0A02350, TBLA0A02860, TBLA0A06680, TBLA0A06910, TBLA0A07790, TBLA0A09820, TBLA0B02250, TBLA0B02610, TBLA0B05240, TBLA0B05300, TBLA0B07470, TBLA0B07480, TBLA0B09430, TBLA0B09690, TBLA0B09750, TBLA0C00710, TBLA0C05790, TBLA0D01580, TBLA0D01790, TBLA0D04830, TBLA0E02970, TBLA0E03630, TBLA0F01130, TBLA0F01360, TBLA0G01320, TBLA0G01610, TBLA0G02730, TBLA0H00450, TBLA0I00200, TBLA0I03190
Organellar large ribosomal subunit, and Ribosomal protein S9: TBLA0A02350, TBLA0A06680, TBLA0A06910, TBLA0A07790, TBLA0A09820, TBLA0B02250, TBLA0B02610, TBLA0B05240, TBLA0B05300, TBLA0B07470, TBLA0B07480, TBLA0B09690, TBLA0B09750, TBLA0C00710, TBLA0D01580, TBLA0D01790, TBLA0D04830, TBLA0E02970, TBLA0F01130, TBLA0F01360, TBLA0G01320, TBLA0G01610, TBLA0G02730, TBLA0H00450, TBLA0I00200
Mixed, incl. Organellar large ribosomal subunit, and Ribosomal protein S9: TBLA0A02350, TBLA0A06680, TBLA0A07790, TBLA0A09820, TBLA0B05240, TBLA0B05300, TBLA0C00710, TBLA0D01580, TBLA0D04830, TBLA0F01130, TBLA0F01360, TBLA0G01320, TBLA0G02730, TBLA0I00200
Organellar large ribosomal subunit, and Ribosomal protein S9: TBLA0A02350, TBLA0A06680, TBLA0B05300, TBLA0C00710, TBLA0D04830, TBLA0F01130, TBLA0F01360, TBLA0G01320, TBLA0I00200
Mixed, incl. Ribosomal protein L23, and Mitochondrial translational elongation: TBLA0A07790, TBLA0A09820, TBLA0B05240, TBLA0D01580, TBLA0G02730
Organellar large ribosomal subunit: TBLA0A06910, TBLA0B02250, TBLA0B02610, TBLA0B07470, TBLA0B07480, TBLA0B09690, TBLA0B09750, TBLA0D01790, TBLA0E02970, TBLA0G01610, TBLA0H00450
Mixed, incl. Ribosomal protein L3, and Ribosomal protein L2: TBLA0A06910, TBLA0B02610, TBLA0B07470, TBLA0B07480, TBLA0B09690
Organellar ribosome: TBLA0A00840, TBLA0A02060, TBLA0A02450, TBLA0A03350, TBLA0A05700, TBLA0A07780, TBLA0B01560, TBLA0B02910, TBLA0C01960, TBLA0C02610, TBLA0C05820, TBLA0E04470, TBLA0E04640, TBLA0F01770, TBLA0F02730, TBLA0F02970, TBLA0F03950, TBLA0F04120, TBLA0F04190, TBLA0H00530, TBLA0H03110, TBLA0I00250, TBLA0I01950, TBLA0J01670
Organellar small ribosomal subunit: TBLA0A00840, TBLA0A02060, TBLA0A03350, TBLA0A07780, TBLA0B01560, TBLA0C05820, TBLA0F02730, TBLA0F02970, TBLA0F04190, TBLA0H03110, TBLA0I00250, TBLA0I01950, TBLA0J01670
Organellar small ribosomal subunit: TBLA0A03350, TBLA0A07780, TBLA0C05820, TBLA0F02970, TBLA0H03110, TBLA0I00250, TBLA0I01950, TBLA0J01670
Organellar large ribosomal subunit: TBLA0A02450, TBLA0A05700, TBLA0B02910, TBLA0C01960, TBLA0C02610, TBLA0E04470, TBLA0E04640, TBLA0F01770, TBLA0F03950, TBLA0F04120
Mixed, incl. Ribosomal protein L23, and Ribosomal protein L30p/L7e: TBLA0A02450, TBLA0B02910, TBLA0C02610, TBLA0E04470, TBLA0E04640
Mitochondrial transcription initiation, and High mobility group: TBLA0B03390, TBLA0G02260, TBLA0G03490, TBLA0H01020, TBLA0I02240
Organellar small ribosomal subunit, and PEBP-like superfamily: TBLA0A03170, TBLA0A09230, TBLA0B01140, TBLA0B04210, TBLA0B05960, TBLA0B06590, TBLA0C02200, TBLA0D05450, TBLA0E02580, TBLA0E03380, TBLA0F00960, TBLA0F01410, TBLA0F04200, TBLA0H02310
Mixed, incl. Ribosomal protein S19, and Mitochondrial translational initiation: TBLA0A09230, TBLA0D05450, TBLA0F01410, TBLA0F04200, TBLA0H02310
Mixed, incl. Ribosomal protein S4, conserved site, and Enoyl-CoA hydratase/isomerase: TBLA0B01140, TBLA0B05960, TBLA0B06590, TBLA0E02580, TBLA0F00960
Signal recognition particle: TBLA0A02290, TBLA0A06170, TBLA0B03160, TBLA0B05690, TBLA0B08990, TBLA0F03220
Translation preinitiation complex, and Eukaryotic translation initiation factor 2B complex: TBLA0A02260, TBLA0A05790, TBLA0A06600, TBLA0B07750, TBLA0B09190, TBLA0C00380, TBLA0C00660, TBLA0C02430, TBLA0C05050, TBLA0C07110, TBLA0D01230, TBLA0D05470, TBLA0E00680, TBLA0E01000, TBLA0F03760, TBLA0G00910, TBLA0G03280, TBLA0H03320, TBLA0H03390, TBLA0I00770, TBLA0J00270
Eukaryotic translation initiation factor 3 complex, and Ribosomal small subunit binding: TBLA0A05790, TBLA0A06600, TBLA0B09190, TBLA0C00380, TBLA0C05050, TBLA0C07110, TBLA0E00680, TBLA0F03760, TBLA0G00910, TBLA0G03280, TBLA0I00770
Eukaryotic translation initiation factor 3 complex: TBLA0B09190, TBLA0C05050, TBLA0C07110, TBLA0E00680, TBLA0G00910, TBLA0G03280
Mixed, incl. Protein deacetylation, and Set3 complex: TBLA0A01840, TBLA0A04050, TBLA0A06300, TBLA0B01760, TBLA0B02390, TBLA0B02480, TBLA0B04000, TBLA0B04890, TBLA0B06950, TBLA0B07180, TBLA0B08470, TBLA0B08810, TBLA0C03320, TBLA0C03710, TBLA0D02140, TBLA0D03770, TBLA0D05520, TBLA0E02230, TBLA0E03160, TBLA0E04080, TBLA0G02280, TBLA0G02500, TBLA0G02770, TBLA0H00520, TBLA0H00720, TBLA0H02940, TBLA0I00560, TBLA0I00750, TBLA0I02250, TBLA0J00310, TBLA0J00810, TBLA0J01220
Recycling of eIF2:GDP: TBLA0A02260, TBLA0B07750, TBLA0D05470, TBLA0E01000, TBLA0H03320, TBLA0J00270
Histone deacetylase complex, and HIT zinc finger: TBLA0A01840, TBLA0A04050, TBLA0A06300, TBLA0B01760, TBLA0B02390, TBLA0B02480, TBLA0B04000, TBLA0B07180, TBLA0B08470, TBLA0C03710, TBLA0D02140, TBLA0D03770, TBLA0D05520, TBLA0E02230, TBLA0E04080, TBLA0G02280, TBLA0G02500, TBLA0G02770, TBLA0H02940, TBLA0I00560, TBLA0I02250, TBLA0J00310, TBLA0J00810, TBLA0J01220
Sin3-type complex, and Histone deacetylase domain: TBLA0A01840, TBLA0A06300, TBLA0B01760, TBLA0B02390, TBLA0B04000, TBLA0B07180, TBLA0C03710, TBLA0E02230, TBLA0E04080, TBLA0G02280, TBLA0G02770, TBLA0I00560, TBLA0I02250, TBLA0J00310, TBLA0J00810
Positive regulation of cellular response to amino acid starvation, and TOG domain: TBLA0A04030, TBLA0B01520, TBLA0C01220, TBLA0C03180, TBLA0C05950, TBLA0E01950, TBLA0F00410
The phototransduction cascade: TBLA0A07480, TBLA0C05020, TBLA0F04100, TBLA0H00900, TBLA0I01040
tRNA aminoacylation for protein translation, and Maintenance of telomere capping protein 4: TBLA0A01400, TBLA0A01600, TBLA0A03380, TBLA0A04530, TBLA0A04580, TBLA0A05760, TBLA0A09590, TBLA0A09790, TBLA0B02320, TBLA0B02600, TBLA0B03790, TBLA0B04400, TBLA0B04630, TBLA0B07510, TBLA0B08020, TBLA0B09930, TBLA0B10000, TBLA0C02180, TBLA0C02270, TBLA0C02290, TBLA0C04180, TBLA0C05080, TBLA0C06770, TBLA0D04540, TBLA0D04970, TBLA0E00190, TBLA0E00620, TBLA0E01100, TBLA0E02180, TBLA0E02610, TBLA0E02740, TBLA0E03680, TBLA0E03830, TBLA0E04510, TBLA0F01680, TBLA0F03110, TBLA0G00450, TBLA0G02860, TBLA0G03020, TBLA0G03460, TBLA0H01730, TBLA0H02080, TBLA0H02180, TBLA0H03850, TBLA0I00400, TBLA0I00880, TBLA0I02880, TBLA0J01260, TBLA0J01620
Regulation of silent mating-type cassette heterochromatin assembly: TBLA0A01840, TBLA0B01760, TBLA0B07180, TBLA0I00560, TBLA0I02250
tRNA aminoacylation for protein translation: TBLA0A01400, TBLA0A01600, TBLA0A03380, TBLA0A04530, TBLA0A04580, TBLA0A05760, TBLA0A09590, TBLA0B02320, TBLA0B02600, TBLA0B03790, TBLA0B04400, TBLA0B04630, TBLA0B09930, TBLA0B10000, TBLA0C02180, TBLA0C02290, TBLA0C04180, TBLA0C05080, TBLA0C06770, TBLA0D04970, TBLA0E00190, TBLA0E02180, TBLA0E02610, TBLA0E02740, TBLA0E03680, TBLA0E04510, TBLA0F01680, TBLA0F03110, TBLA0G00450, TBLA0G03020, TBLA0G03460, TBLA0H01730, TBLA0H02080, TBLA0H02180, TBLA0H03850, TBLA0I00400, TBLA0I00880, TBLA0I02880, TBLA0J01260, TBLA0J01620
tRNA aminoacylation for protein translation: TBLA0A01400, TBLA0A01600, TBLA0A03380, TBLA0A04530, TBLA0A04580, TBLA0A05760, TBLA0A09590, TBLA0B02320, TBLA0B02600, TBLA0B03790, TBLA0B04400, TBLA0B04630, TBLA0B09930, TBLA0B10000, TBLA0C02290, TBLA0C05080, TBLA0C06770, TBLA0D04970, TBLA0E00190, TBLA0E02180, TBLA0E02610, TBLA0E02740, TBLA0E03680, TBLA0E04510, TBLA0F01680, TBLA0G00450, TBLA0G03020, TBLA0G03460, TBLA0H01730, TBLA0H02080, TBLA0H03850, TBLA0I00400, TBLA0I00880, TBLA0I02880, TBLA0J01260
tRNA aminoacylation for protein translation: TBLA0A01400, TBLA0A01600, TBLA0A03380, TBLA0A04580, TBLA0A05760, TBLA0A09590, TBLA0B02320, TBLA0B03790, TBLA0B04630, TBLA0B09930, TBLA0C02290, TBLA0C05080, TBLA0C06770, TBLA0D04970, TBLA0E00190, TBLA0E02180, TBLA0E02610, TBLA0E02740, TBLA0E03680, TBLA0E04510, TBLA0F01680, TBLA0G00450, TBLA0G03020, TBLA0H01730, TBLA0H02080, TBLA0H03850, TBLA0I00400, TBLA0I00880, TBLA0I02880, TBLA0J01260
tRNA aminoacylation for protein translation: TBLA0A01400, TBLA0A01600, TBLA0A03380, TBLA0A05760, TBLA0A09590, TBLA0B02320, TBLA0B03790, TBLA0B04630, TBLA0B09930, TBLA0C05080, TBLA0C06770, TBLA0D04970, TBLA0E00190, TBLA0E02180, TBLA0E02610, TBLA0E02740, TBLA0E03680, TBLA0G00450, TBLA0G03020, TBLA0H01730, TBLA0H02080, TBLA0H03850, TBLA0I00400, TBLA0I02880
Selenoamino acid metabolism, and Mitochondrial tRNA aminoacylation: TBLA0A01400, TBLA0A01600, TBLA0A03380, TBLA0B03790, TBLA0B04630, TBLA0B09930, TBLA0C05080, TBLA0C06770, TBLA0D04970, TBLA0E00190, TBLA0E02180, TBLA0E02610, TBLA0E03680, TBLA0G00450, TBLA0H01730, TBLA0I00400, TBLA0I02880
Selenoamino acid metabolism, and Aminoacyl-tRNA synthetase, class Ia: TBLA0A01600, TBLA0B03790, TBLA0B09930, TBLA0C05080, TBLA0D04970, TBLA0E00190, TBLA0E02180, TBLA0E02610, TBLA0E03680, TBLA0G00450, TBLA0I00400, TBLA0I02880
Selenoamino acid metabolism: TBLA0B03790, TBLA0B09930, TBLA0D04970, TBLA0E00190, TBLA0G00450, TBLA0I00400
